Organism: Bosea vaviloviae Vaf18, genome GCF_001741865.1 (Alphaproteobacteria); 7 of 13 orthologous groups of one pathway present.

- PanB, Ketopantoate hydroxymethyltransferase (COG0413; EC 2.1.2.11): BHK69_RS17950 (WP_069691284.1, 273 aa)
  (6R)-5,10-methylene-5,6,7,8-tetrahydrofolate + 3-methyl-2-oxobutanoate + H2O = 2-dehydropantoate + (6S)-5,6,7,8-tetrahydrofolate
- PanE, Ketopantoate reductase (COG1893; EC 1.1.1.169): BHK69_RS06120 (WP_158516166.1, 326 aa), BHK69_RS08385 (WP_069689693.1, 347 aa)
  (R)-pantoate + NADP(+) = 2-dehydropantoate + NADPH + H(+)
- PanC, Pantothenate synthetase (pantoate--beta-alanine ligase, AMP-forming) (COG0414; EC 6.3.2.1): BHK69_RS22315 (WP_069693889.1, 270 aa)
  (R)-pantoate + beta-alanine + ATP = (R)-pantothenate + AMP + diphosphate + H(+)
- CoaA, Pantothenate kinase (COG1072; EC 2.7.1.33): BHK69_RS04900 (WP_069693379.1, 324 aa)
  (R)-pantothenate + ATP = (R)-4'-phosphopantothenate + ADP + H(+)
- CoaBC, Phosphopantothenoylcysteine synthetase (COG0452; EC 4.1.1.36;EC 6.3.2.5): BHK69_RS05170 (WP_069689172.1, 426 aa)
  N-[(R)-4-phosphopantothenoyl]-L-cysteine + H(+) = (R)-4'-phosphopantetheine + CO2; (R)-4'-phosphopantothenate + L-cysteine + CTP = N-[(R)-4-phosphopantothenoyl]-L-cysteine + CMP + diphosphate + H(+)
- CoaD, Phosphopantetheine adenylyltransferase (COG0669; EC 2.7.7.3): BHK69_RS20305 (WP_069691679.1, 166 aa)
  (R)-4'-phosphopantetheine + ATP + H(+) = 3'-dephospho-CoA + diphosphate
- CoaE, Dephospho-CoA kinase (COG0237; EC 2.7.1.24): BHK69_RS04640 (WP_069689086.1, 208 aa)
  3'-dephospho-CoA + ATP = ADP + CoA + H(+)
Not found in this genome: PanD (COG0853), GadA (COG0076), aPPS (COG1701), PanK (COG5146), PoK (COG1829), CAB4 (COG1019)

Pathway or system: Pantothenate/CoA biosynthesis.
